One subsystem of EMBL GEMs Moraxella ovis 199 55, a genome-scale metabolic model of Moraxella ovis 199 55: 9 reactions and 10 genes.
The model file names no subsystems; reactions are grouped by the subsystem or pathway that their identifiers have in BiGG, VMH, KEGG or MetaCyc, so a group may be only a fragment of its pathway.

1. Glycolaldehyde dehydrogenase, EC 1.2.1.21
   Glycolaldehyde + H2O + Nicotinamide adenine dinucleotide → Glycolate + 2 H+ + Nicotinamide adenine dinucleotide - reduced  (cytosol)

2. Dihydrofolate reductase
   7,8-Dihydrofolate + Nicotinamide adenine dinucleotide phosphate ⇌ Nicotinamide adenine dinucleotide phosphate - reduced + Folate  (cytosol)
   Genes: WP_063513555.1

3. Folate reductase, EC 1.5.1.3
   Nicotinamide adenine dinucleotide phosphate - reduced + Folate → 7,8-Dihydrofolate + Nicotinamide adenine dinucleotide phosphate  (cytosol)
   Genes: WP_063513555.1

4. Aminomethyltransferase, EC 2.1.2.10
   5-Formyltetrahydrofolate + H+ → H2O + 5,10-Methenyltetrahydrofolate  (cytosol)
   Genes: WP_063514131.1

5. Methenyltetrahydrofolate cyclohydrolase, EC 3.5.4.9
   H2O + 5,10-Methenyltetrahydrofolate ⇌ 10-Formyltetrahydrofolate + H+  (cytosol)
   Genes: WP_063514178.1

6. Formyltetrahydrofolate deformylase, EC 3.5.1.10
   10-Formyltetrahydrofolate + H2O → Formate + H+ + 5,6,7,8-Tetrahydrofolate  (cytosol)
   Genes: WP_063514410.1

7. Glycine Cleavage System, EC 2.1.2.10
   Glycine + Nicotinamide adenine dinucleotide + 5,6,7,8-Tetrahydrofolate → CO2 + 5,10-Methylenetetrahydrofolate + Nicotinamide adenine dinucleotide - reduced + Ammonium  (cytosol)
   Genes: (WP_063513299.1 and WP_063513843.1 and WP_063513844.1 and WP_063513846.1) or (WP_063513843.1 and WP_063513844.1 and WP_063513846.1 and WP_063515001.1)

8. Methylenetetrahydrofolate dehydrogenase (NADP), EC 1.5.1.5
   5,10-Methylenetetrahydrofolate + Nicotinamide adenine dinucleotide phosphate ⇌ 5,10-Methenyltetrahydrofolate + Nicotinamide adenine dinucleotide phosphate - reduced  (cytosol)
   Genes: WP_063514178.1

9. Tetrahydrofolate aminomethyltransferase, EC 2.1.2.10
   H2O + 5,10-Methenyltetrahydrofolate → 5-Formyltetrahydrofolate + H+  (cytosol)
   Genes: WP_063513477.1

Genes: WP_063513555.1, WP_063514131.1, WP_063514410.1, WP_063513299.1, WP_063513843.1, WP_063513844.1, WP_063513846.1, WP_063515001.1, WP_063514178.1, WP_063513477.1

Subsystem: Folate Metabolism